Fatty acid biosynthesis in Bradyrhizobium valentinum

Class: Lipid metabolism. Proteins placed by automatic annotation (unreviewed entries).

Member: enoyl-[acyl-carrier-protein] reductase (NADH) (EC 1.3.1.9). Genes: CP49_32085 (A0A0R3KE33), CP49_12250 (A0A0R3KM30), CP49_16385 (A0A0R3KYY3), CP49_30335 (A0A0R3KZJ3)
  a 2,3-saturated acyl-[ACP] + NAD(+) = a (2E)-enoyl-[ACP] + NADH + H(+) [RHEA:10240]
Member: beta-ketoacyl-[acyl-carrier-protein] synthase III (EC 2.3.1.180). Genes: fabH (CP49_06435, A0A0R3KQ48)
  malonyl-[ACP] + acetyl-CoA + H(+) = 3-oxobutanoyl-[ACP] + CO2 + CoA [RHEA:12080]
Member: 3-hydroxyacyl-[acyl-carrier-protein] dehydratase (EC 4.2.1.59). Genes: CP49_23655 (A0A0R3L8P0)
  a (3R)-hydroxyacyl-[ACP] = a (2E)-enoyl-[ACP] + H2O [RHEA:13097]
Member: 3-hydroxyacyl-[acyl-carrier-protein] dehydratase (EC 4.2.1.59); trans-2-decenoyl-[acyl-carrier-protein] isomerase (EC 5.3.3.14). Genes: fabA (CP49_30345, A0A0R3KP36)
  a (3R)-hydroxyacyl-[ACP] = a (2E)-enoyl-[ACP] + H2O [RHEA:13097]
  (3R)-hydroxydecanoyl-[ACP] = (2E)-decenoyl-[ACP] + H2O [RHEA:41860]
  (2E)-decenoyl-[ACP] = (3Z)-decenoyl-[ACP] [RHEA:23568]
Member: 3-oxoacyl-[acyl-carrier-protein] reductase (EC 1.1.1.100). Genes: CP49_03165 (A0A0R3KXV3)
  a (3R)-hydroxyacyl-[ACP] + NADP(+) = a 3-oxoacyl-[ACP] + NADPH + H(+) [RHEA:17397]
Member: beta-ketoacyl-[acyl-carrier-protein] synthase I (EC 2.3.1.41); beta-ketoacyl-[acyl-carrier-protein] synthase II (EC 2.3.1.179). Genes: CP49_10950 (A0A0R3KWH2), CP49_03155 (A0A0R3LC65)
  a fatty acyl-[ACP] + malonyl-[ACP] + H(+) = a 3-oxoacyl-[ACP] + holo-[ACP] + CO2 [RHEA:22836]
  (9Z)-hexadecenoyl-[ACP] + malonyl-[ACP] + H(+) = 3-oxo-(11Z)-octadecenoyl-[ACP] + holo-[ACP] + CO2 [RHEA:55040]
Other members. Genes: CP49_37920 (A0A0R3KHW1), acpP (CP49_03160, A0A0R3L516)
